Pathway: Naphthalene degradation - Candidatus Arsenophonus nilaparvatae HZAU 001
KEGG pathway aniv00626
Organism: Candidatus Arsenophonus nilaparvatae HZAU 001
The steps and any description are KEGG's general ones. This genome's genes are matched to them by orthology.
Only part of this genome's gene assignments is listed here.
Class: Metabolism > Xenobiotics biodegradation and metabolism

Reactions
  1-Hydroxymethylnaphthalene => 1-Naphthaldehyde. 1-Hydroxymethylnaphthalene + NAD+ <=> 1-Naphthaldehyde + NADH + H+ (R06917, EC 1.1.1.1). Catalysed by acetaldehyde dehydrogenase / alcohol dehydrogenase: adhE (WH390_06550).
  (2-Naphthyl)methanol => 2-Naphthaldehyde. (2-Naphthyl)methanol + NAD+ <=> 2-Naphthaldehyde + NADH + H+ (R06927, EC 1.1.1.1). Catalysed by acetaldehyde dehydrogenase / alcohol dehydrogenase: adhE.
